Fatty acid oxidation in Faecalibacterium cf prausnitzii KLE1255
Subsystem of AGORA2 Faecalibacterium cf prausnitzii KLE1255, a genome-scale metabolic model of Faecalibacterium cf prausnitzii KLE1255, version 2.01. It holds 9 reactions and 5 genes.

reaction | equation | compartment | EC | gene rule | PMID
ACACT2r: acetyl-CoA C-acyltransferase (butanoyl-CoA) (r) | Acetyl-CoA + Butanoyl-CoA ⇌ 3-Oxohexanoyl-CoA + CoA | cytosol | 2.3.1.16 | 748224.3.peg.790 or 748224.3.peg.790 | -
ACACT3r: acetyl-CoA C-acyltransferase (hexanoyl-CoA) (r) | Acetyl-CoA + Hexanoyl-CoA (n-C6:0CoA) ⇌ 3-Oxooctanoyl-CoA + CoA | cytosol | 2.3.1.16 | 748224.3.peg.790 | -
ACACT4r: acetyl-CoA C-acyltransferase (octanoyl-CoA) (r) | Acetyl-CoA + Octanoyl-CoA (n-C8:0CoA) ⇌ 3-Oxodecanoyl-CoA + CoA | cytosol | 2.3.1.16 | 748224.3.peg.790 | -
ACACT5r: acetyl-CoA C-acyltransferase (decanoyl-CoA) (r) | Acetyl-CoA + Decanoyl-CoA (n-C10:0CoA) ⇌ 3-Oxododecanoyl-CoA + CoA | cytosol | 2.3.1.16 | 748224.3.peg.790 | -
ACACT6r: acetyl-CoA C-acyltransferase (dodecanoyl-CoA) (r) | Acetyl-CoA + Dodecanoyl-CoA (n-C12:0CoA) ⇌ 3-Oxotetradecanoyl-CoA + CoA | cytosol | 2.3.1.16 | 748224.3.peg.790 | -
ACACT7r: acetyl-CoA C-acyltransferase (tetradecanoyl-CoA) (r) | Acetyl-CoA + Tetradecanoyl-CoA (n-C14:0CoA) ⇌ 3-oxopalmitoyl-CoA(4-) + CoA | cytosol | 2.3.1.16 | 748224.3.peg.790 | -
ACCOAC: Acetyl Coenzyme A Carboxylase | Acetyl-CoA + ATP + Bicarbonate → ADP + H+ + Malonyl-CoA + phosphate | cytosol | 6.4.1.2 | 748224.3.peg.815 | -
MCOATA: Malonyl Coenzyme A-Acp Transacylase | acyl carrier protein + Malonyl-CoA ⇌ CoA + Malonyl-[acyl-carrier protein] | cytosol | 2.3.1.85 | 748224.3.peg.660 | -
ACOATA: Acetyl Coenzyme A Acp Transacylase | acyl carrier protein + Acetyl-CoA ⇌ Acetyl-ACP + CoA | cytosol | 2.3.1.38 | 748224.3.peg.658 and 748224.3.peg.663 | -